MapMan bin: Cell cycle > mitosis and meiosis > chromosome segregation > kinetochore proteins > NDC80 outer kinetochore complex > NUF2 component
Species: Galdieria sulphuraria
Database: MapMan bin assignment (Mercator4 X4, Ensembl Plants 39)
Identifier: 13.3.3.2.2.2
Parent bin: Cell cycle > mitosis and meiosis > chromosome segregation > kinetochore proteins > NDC80 outer kinetochore complex

Genes assigned to this bin (1):
- Gasu_00260 (kinetochore protein Nuf2)
